Biotin metabolism - Staphylococcus gallinarum
KEGG pathway sgai00780
Organism: Staphylococcus gallinarum (Prokaryotes > Bacteria > Bacilli > Staphylococcus)
Derived from the reference map by orthology, which does not show that the pathway is active here.
Class: Metabolism > Metabolism of cofactors and vitamins

Biotin (vitamin H or vitamin B7) is the essential cofactor of biotin-dependent carboxylases, such as pyruvate carboxylase and acetyl-CoA carboxylase. Mammals cannot synthesize biotin, while in bacteria, fungi, and plants it is synthesized from pimelate thioester through different pathways. In E. coli and many organisms, pimelate thioester is derived from malonyl-ACP. The pathway starts with the methylation to malonyl-ACP methyl ester, followed by the fatty acid chain elongation cycle to form pimeloyl-ACP methyl ester, which is then demethylated to form pimeloyl-ACP. Pimeloyl-ACP is converted to biotin through the final four steps in the biotin bicyclic ring assembly, which are conserved among biotin-producing organisms. In B. subtilis, biotin is derived from pimeloyl-ACP formed by oxidative cleavage of long-chain acyl-ACPs. Some bacteria synthesize biotin from pimeloyl-CoA derived from pimelate. Biotin is covalently attached to biotin-dependent carboxylase by biotin protein ligase, also known as holocarboxylase synthase in mammals, to form an active holocarboxylase. After degradation of the biotinylated carboxylase into biocytin, it is further degraded by biotinidase to release free biotin, which is recycled in holocarboxylase synthesis. Biotin is catabolized by beta-oxidation of the valeric acid side chain or oxidation of sulfur in the heterocyclic ring.

Pimeloyl-ACP biosynthesis, BioC-BioH pathway, malonyl-ACP => pimeloyl-ACP (module M00572, partly present):
Step 1: Malonyl-[acyl-carrier protein] => Malonyl-[acp] methyl ester. Reaction R09543. No gene is listed for this step.
Step 2: Malonyl-[acp] methyl ester => 3-Ketoglutaryl-[acp] methyl ester. Malonyl-[acp] methyl ester + Malonyl-[acyl-carrier protein] <=> 3-Ketoglutaryl-[acp] methyl ester + CO2 + Acyl-carrier protein (R10115, EC 2.3.1.179). Catalysed by 3-oxoacyl-[acyl-carrier-protein] synthase II: fabF (K3U27_02550).
Step 3: 3-Ketoglutaryl-[acp] methyl ester => 3-Hydroxyglutaryl-[acp] methyl ester. 3-Ketoglutaryl-[acp] methyl ester + NADPH + H+ <=> 3-Hydroxyglutaryl-[acp] methyl ester + NADP+ (R10116, EC 1.1.1.100). Catalysed by 3-oxoacyl-[acyl-carrier protein] reductase: fabG (K3U27_03675), K3U27_03715, K3U27_03935.
Step 4: 3-Hydroxyglutaryl-[acp] methyl ester => Enoylglutaryl-[acp] methyl ester. 3-Hydroxyglutaryl-[acp] methyl ester <=> Enoylglutaryl-[acp] methyl ester + H2O (R10117, EC 4.2.1.59). Catalysed by 3-hydroxyacyl-[acyl-carrier-protein] dehydratase: fabZ (K3U27_12985).
Step 5: Enoylglutaryl-[acp] methyl ester => Glutaryl-[acp] methyl ester. Enoylglutaryl-[acp] methyl ester + NADPH + H+ <=> Glutaryl-[acp] methyl ester + NADP+ (R10118, EC 1.3.1.10). Catalysed by enoyl-[acyl-carrier protein] reductase I: fabI (K3U27_02660).
Step 6: Glutaryl-[acp] methyl ester => 3-Ketopimeloyl-[acp] methyl ester. Glutaryl-[acp] methyl ester + Malonyl-[acyl-carrier protein] <=> 3-Ketopimeloyl-[acp] methyl ester + CO2 + Acyl-carrier protein (R10119, EC 2.3.1.179). Catalysed by 3-oxoacyl-[acyl-carrier-protein] synthase II: fabF.
Step 7: 3-Ketopimeloyl-[acp] methyl ester => 3-Hydroxypimeloyl-[acp] methyl ester. 3-Ketopimeloyl-[acp] methyl ester + NADPH + H+ <=> 3-Hydroxypimeloyl-[acp] methyl ester + NADP+ (R10120, EC 1.1.1.100). Catalysed by 3-oxoacyl-[acyl-carrier protein] reductase: fabG, K3U27_03715, K3U27_03935.
Step 8: 3-Hydroxypimeloyl-[acp] methyl ester => Enoylpimeloyl-[acp] methyl ester. 3-Hydroxypimeloyl-[acp] methyl ester <=> Enoylpimeloyl-[acp] methyl ester + H2O (R10121, EC 4.2.1.59). Catalysed by 3-hydroxyacyl-[acyl-carrier-protein] dehydratase: fabZ.
Step 9: Enoylpimeloyl-[acp] methyl ester => Pimeloyl-[acyl-carrier protein] methyl ester. Enoylpimeloyl-[acp] methyl ester + NADPH + H+ <=> Pimeloyl-[acyl-carrier protein] methyl ester + NADP+ (R10122, EC 1.3.1.10). Catalysed by enoyl-[acyl-carrier protein] reductase I: fabI.
Step 10: Pimeloyl-[acyl-carrier protein] methyl ester => Pimeloyl-[acyl-carrier protein]. Reaction R09725. No gene is listed for this step.

Biotin biosynthesis, pimeloyl-ACP/CoA => biotin (module M00123, partly present):
Step 1: Pimeloyl-[acyl-carrier protein] => 8-Amino-7-oxononanoate. Pimeloyl-[acyl-carrier protein] + L-Alanine <=> 8-Amino-7-oxononanoate + Acyl-carrier protein + CO2 (R10124, EC 2.3.1.47). Catalysed by 8-amino-7-oxononanoate synthase: K3U27_11665.
Step 2: New starting compound: Pimeloyl-CoA => 8-Amino-7-oxononanoate. Pimeloyl-CoA + L-Alanine <=> 8-Amino-7-oxononanoate + CoA + CO2 (R03210, EC 2.3.1.47). Catalysed by 8-amino-7-oxononanoate synthase: K3U27_11665.
Step 3: 8-Amino-7-oxononanoate => 7,8-Diaminononanoate. S-Adenosyl-L-methionine + 8-Amino-7-oxononanoate <=> S-Adenosyl-4-methylthio-2-oxobutanoate + 7,8-Diaminononanoate (R03231, EC 2.6.1.62). Catalysed by adenosylmethionine---8-amino-7-oxononanoate aminotransferase: bioA (K3U27_11670).
Step 4: 7,8-Diaminononanoate => Dethiobiotin. Reaction R03182. No gene is listed for this step.
Step 5: Dethiobiotin => Biotin. Dethiobiotin + Sulfur donor + 2 S-Adenosyl-L-methionine + 2 e- + 2 H+ <=> Biotin + 2 L-Methionine + 2 5'-Deoxyadenosine (R01078, EC 2.8.1.6). Catalysed by biotin synthase: bioB (K3U27_07585).

Further reactions:
* Pimelate => Pimeloyl-CoA. ATP + Pimelate + CoA <=> AMP + Diphosphate + Pimeloyl-CoA (R03209, EC 6.2.1.14). Catalysed by 6-carboxyhexanoate--CoA ligase: K3U27_11660.
* Biotin => Biotinyl-5'-AMP. ATP + Biotin <=> Diphosphate + Biotinyl-5'-AMP (R01074, EC 6.3.4.15). Catalysed by BirA family transcriptional regulator, biotin operon repressor / biotin---[acetyl-CoA-carboxylase] ligase: K3U27_04810.
* Biotinyl-5'-AMP => Holo-[carboxylase]. Biotinyl-5'-AMP + Apo-[carboxylase] <=> AMP + Holo-[carboxylase] (R05145, EC 6.3.4.15). Catalysed by BirA family transcriptional regulator, biotin operon repressor / biotin---[acetyl-CoA-carboxylase] ligase: K3U27_04810.

Compounds on the reference map, across all species:
L-Lysine; Urea; Biotin; 7,8-Diaminononanoate; Pimeloyl-CoA; 8-Amino-7-oxononanoate; Malonyl-[acyl-carrier protein]; Biotinyl-CoA; Dethiobiotin; Pimelate; Biocytin; Biotinyl-5'-AMP; Holo-[carboxylase]; Malonyl-[acp] methyl ester; Pimeloyl-[acyl-carrier protein]; Pimeloyl-[acyl-carrier protein] methyl ester; 3-Ketoglutaryl-[acp] methyl ester; 3-Hydroxyglutaryl-[acp] methyl ester; Enoylglutaryl-[acp] methyl ester; Glutaryl-[acp] methyl ester; 3-Ketopimeloyl-[acp] methyl ester; 3-Hydroxypimeloyl-[acp] methyl ester; Enoylpimeloyl-[acp] methyl ester; Bisnorbiotin; Tetranorbiotin; Biotin sulfoxide; Biotin sulfone; Long-chain acyl-[acyl-carrier protein]; 8-Amino-7-(carboxyamino)nonanoate

Related pathways:
* Fatty acid biosynthesis; Lysine degradation
